Fatty acid beta-oxidation in Agrococcus pavilionensis RW1

Class: Lipid metabolism. Proteins placed by automatic annotation (unreviewed entries).

Member: 3-hydroxyacyl-CoA dehydrogenase (EC 1.1.1.35). Genes: L332_00855 (U1MM98)
  a (3S)-3-hydroxyacyl-CoA + NAD(+) = a 3-oxoacyl-CoA + NADH + H(+) [RHEA:22432]
